DTTP biosynthesis in Thalassovita gelatinovora

Class: Pyrimidine metabolism. Proteins placed by automatic annotation (unreviewed entries).

Member: thymidylate synthase (FAD) (EC 2.1.1.148). Genes: thyX (TG4357_03136, A0A0P1FIU5)
  dUMP + (6R)-5,10-methylene-5,6,7,8-tetrahydrofolate + NADPH + H(+) = dTMP + (6S)-5,6,7,8-tetrahydrofolate + NADP(+) [RHEA:29043]
